Pathway: Cytoskeleton in muscle cells - Leishmania enriettii
KEGG pathway lenr04820
Organism: Leishmania enriettii (Eukaryotes > Protists > Euglenozoa > Kinetoplasts)
Derived from the reference map by orthology, which does not show that the pathway is active here.
Class: Cellular Processes > Cell motility

Genes:
- CUR178_01263 (94168547): AMP deaminase [K01490; EC 3.5.4.6]
- CUR178_02388 (94169657): AMP deaminase [K01490; EC 3.5.4.6]
- CUR178_02514 (94169780): enolase 1/2/3 [K01689; EC 4.2.1.11]
- CUR178_04805 (94172014): enolase 1/2/3 [K01689; EC 4.2.1.11]
- CUR178_04806 (94172015): enolase 1/2/3 [K01689; EC 4.2.1.11]
- CUR178_04807 (94172016): enolase 1/2/3 [K01689; EC 4.2.1.11]
- CUR178_04808 (94172017): enolase 1/2/3 [K01689; EC 4.2.1.11]
